Cell wall biosynthesis in Turicibacter sanguinis ERR1022367
Subsystem of AGORA2 Turicibacter sanguinis ERR1022367, a genome-scale metabolic model of Turicibacter sanguinis ERR1022367, version 2.01. It holds 60 reactions and 20 genes.

1. CDP-glycerol polyglycerophosphate glycerophosphotransferase (CDPGLYCGPT)
   N-Acetyl-beta-D-mannosaminyl-1,4-N-acetyl-D- glucosaminyldiphosphoundecaprenol + 45 CDPglycerol <=> 45 CMP + 45 H+ + Prenol-45n teichoic acid  (cytosol)
   Genes: ERR1022367.contigs.RAST.CDS.276 and unknown gene

2. D-alanine-polyphosphoribitol ligase (ALAPGPL)
   45 D-alanine + 45 ATP + Prenol-45n teichoic acid => 45 AMP + 45 H2O + 45 Diphosphate + Prenol-45n teichoic acid-alanine substituted  (cytosol)

3. Teichoic acid D-alanine substituted export (TECAAE)
   Peptidoglycan polymer (n-1 subunits) + Prenol-45n teichoic acid-alanine substituted <=> glycerol teichoic acid (n=45), linked, D-ala substituted + Undecaprenyl phosphate  (cytosol)

4. UDP-N-acetylglucosamine:undecaprenylphosphate N-acetylglucosamine -1-phosphate transferase (ACGAMT), EC 2.7.8.33
   UDP-N-acetyl-alpha-D-glucosamine(2-) + Undecaprenyl phosphate => UMP + Undecaprenyl diphospho N-acetyl-glucosamine  (cytosol)
   Genes: ERR1022367.contigs.RAST.CDS.1704

5. Minor teichoic acid synthesis (n=30) (TECA4S)
   H2O + 30 UDP-N-acetyl-D-galactosamine(2-) + 30 UDPglucose <=> minor teichoic acid (acetylgalactosamine glucose phosphate, n=30) + 30 UDP + 30 UMP  (cytosol)

6. phospho-N-acetylmuramoyl-pentapeptide-transferase (gamma-glutamate) (PAPPT2), EC 2.7.8.13
   UDP-N-acetylmuramoyl-L-alanyl-gamma-D-glutamyl-L-lysyl-D-alanyl-D-alanine + Undecaprenyl phosphate => Undecaprenyl-diphospho-N-acetylmuramoyl-L-alanyl-gamma-D-glutamyl-L-lysyl-D-alanyl-D-alanine + UMP  (cytosol)
   Genes: ERR1022367.contigs.RAST.CDS.1829

7. UDP-N-acetylglucosamine-N-acetylmuramyl-(pentapeptide)pyrophosphoryl-undecaprenol N-acetylglucosamine transferase (UAGPT2), EC 2.4.1.227
   Undecaprenyl-diphospho-N-acetylmuramoyl-L-alanyl-gamma-D-glutamyl-L-lysyl-D-alanyl-D-alanine + UDP-N-acetyl-alpha-D-glucosamine(2-) => H+ + Undecaprenyl-diphospho-N-acetylmuramoyl-(N-acetylglucosamine)-L-alanyl-gamma-D-glutamyl-L-lysyl-D-alanyl-D-alanine + UDP  (cytosol)
   Genes: ERR1022367.contigs.RAST.CDS.1832

8. glutamine synthetase (uaaGgla) (GLNSP2), EC 6.3.1.2
   ATP + Ammonium + Undecaprenyl-diphospho-N-acetylmuramoyl-(N-acetylglucosamine)-L-alanyl-gamma-D-glutamyl-L-lysyl-D-alanyl-D-alanine => ADP + H+ + phosphate + Undecaprenyl-diphospho-N-acetylmuramoyl-(N-acetylglucosamine)-L-alanyl-D-isoglutaminyl-L-lysyl-D-alanyl-D-alanine  (cytosol)
   Genes: ERR1022367.contigs.RAST.CDS.933

9. phospho-N-acetylmuramoyl-pentapeptide-transferase (meso-2,6-diaminopimelate) (PAPPT3), EC 2.7.8.13
   Undecaprenyl phosphate + UDP-N-acetylmuramoyl-L-alanyl-D-glutamyl-meso-2,6-diaminopimeloyl-D-alanyl-D-alanine => Undecaprenyl-diphospho-N-acetylmuramoyl-L-alanyl-D-glutamyl-meso-2,6-diaminopimeloyl-D-alanyl-D-alanine + UMP  (cytosol)
   Genes: ERR1022367.contigs.RAST.CDS.1829

10. UDP-N-acetylglucosamine-N-acetylmuramyl-(pentapeptide)pyrophosphoryl-undecaprenol N-acetylglucosamine transferase (UAGPT3), EC 2.4.1.227
   UDP-N-acetyl-alpha-D-glucosamine(2-) + Undecaprenyl-diphospho-N-acetylmuramoyl-L-alanyl-D-glutamyl-meso-2,6-diaminopimeloyl-D-alanyl-D-alanine => H+ + Undecaprenyl-diphospho-N-acetylmuramoyl-(N-acetylglucosamine)-L-ala-D-glu-meso-2,6-diaminopimeloyl-D-ala-D-ala + UDP  (cytosol)
   Genes: ERR1022367.contigs.RAST.CDS.1832

11. glutamine synthetase (uaagmda) (GLNSP3), EC 6.3.1.2
   ATP + Ammonium + Undecaprenyl-diphospho-N-acetylmuramoyl-(N-acetylglucosamine)-L-ala-D-glu-meso-2,6-diaminopimeloyl-D-ala-D-ala => ADP + H+ + phosphate + Undecaprenyl-diphospho-N-acetylmuramoyl-(N-acetylglucosamine)-L-alanyl-D-glutaminyl-meso-2,6-diaminopimeloyl-D-alanyl-D-alanine  (cytosol)
   Genes: ERR1022367.contigs.RAST.CDS.933

12. Peptidoglycan subunit synthesis (PEPGLY)
   Peptidoglycan polymer (n-1 subunits) + H+ + Undecaprenyl-diphospho-N-acetylmuramoyl-(N-acetylglucosamine)-L-ala-D-glu-meso-2,6-diaminopimeloyl-D-ala-D-ala => Peptidoglycan polymer (n subunits) + CO2 + Undecaprenyl diphosphate  (cytosol)
   Genes: ERR1022367.contigs.RAST.CDS.464 or ERR1022367.contigs.RAST.CDS.2084

13. undecaprenyl-diphosphatase (UDCPDP), EC 3.6.1.27
   H2O + Undecaprenyl diphosphate => H+ + phosphate + Undecaprenyl phosphate  (cytosol)
   Genes: ERR1022367.contigs.RAST.CDS.174

14. Teichoic acid glucose substituted export (TECAGE)
   Peptidoglycan polymer (n-1 subunits) + Prenol-45n teichoic acid-glucose substituted <=> glycerol teichoic acid (n=45), linked, glucose substituted + Undecaprenyl phosphate  (cytosol)

15. Teichoic acid unsubstituted export (TECAUE)
   Peptidoglycan polymer (n-1 subunits) + Prenol-45n teichoic acid <=> glycerol teichoic acid (n=45), linked, unsubstituted + Undecaprenyl phosphate  (cytosol)

16. Polyglycerol-phosphate alpha-glucosyltransferase (PGPGT)
   Prenol-45n teichoic acid + 45 UDPglucose <=> 45 H+ + Prenol-45n teichoic acid-glucose substituted + 45 UDP  (cytosol)

17. glucosamine-1-phosphate N-acetyltransferase (G1PACT), EC 2.3.1.157
   Acetyl-CoA + D-Glucosamine 1-phosphate => N-Acetyl-D-glucosamine 1-phosphate + CoA + H+  (cytosol)
   Genes: ERR1022367.contigs.RAST.CDS.1280 and ERR1022367.contigs.RAST.CDS.1280

18. glutamine synthetase (uaaAgld) (GLNSP1), EC 6.3.1.2
   ATP + Ammonium + Undecaprenyl-diphospho-N-acetylmuramoyl-(N-acetylglucosamine)-L-alanyl-D-glutamyl-L-lysyl-D-alanyl-D-alanine => ADP + H+ + phosphate + Undecaprenyl-diphospho-N-acetylmuramoyl-(N-acetylglucosamine)-L-alanyl-D-glutaminyl-L-lysyl-D-alanyl-D-alanine  (cytosol)
   Genes: ERR1022367.contigs.RAST.CDS.933

19. Hexadecanoyl(palmitoyl)-glycerol-3-phosphate O-acyltransferase (HDG3PACT)
   Glycerol 3-phosphate + fa6coa,Iso-C16:0 CoA Isohexadecanoyl-CoA <=> 1-hexadecanoyl-sn-glycerol 3-phosphate + CoA  (cytosol)
   Genes: ERR1022367.contigs.RAST.CDS.1584 and ERR1022367.contigs.RAST.CDS.2323

20. isoheptadecanoyl-UDP-glucosyltransferase (monoglucosyl) (IHDUDPMG)
   1,2-Diisoheptadecanoyl-sn-glycerol + UDPglucose <=> H+ + Monoglucosyl-1,2 diisoheptadecanoylglycerol + UDP  (cytosol)
   Genes: ERR1022367.contigs.RAST.CDS.2210 or ERR1022367.contigs.RAST.CDS.1868

21. isoheptadecanoyl-UDP-glucosyltransferase (diglucosyl) (IHDUDPG)
   Monoglucosyl-1,2 diisoheptadecanoylglycerol + UDPglucose <=> Diglucosyl-1,2 diisoheptadecanoylglycerol + H+ + UDP  (cytosol)
   Genes: ERR1022367.contigs.RAST.CDS.2210 or ERR1022367.contigs.RAST.CDS.1868

22. isoheptadecanoyl-lipoteichoic acid synthesis (n=24), linked, unsubstituted (TECA1SI17), EC 2.7.8.12
   24 CDPglycerol + Diglucosyl-1,2 diisoheptadecanoylglycerol <=> 24 CMP + 24 H+ + Isoheptadecanoyllipoteichoic acid (n=24), linked, unsubstituted  (cytosol)
   Genes: ERR1022367.contigs.RAST.CDS.276

23. isoheptadecanoyl-lipoteichoic acid synthesis (n=24), linked, N-acetylglucosamine substituted (TECA5SI17), EC 2.7.8.-
   Isoheptadecanoyllipoteichoic acid (n=24), linked, unsubstituted + 24 UDP-N-acetyl-alpha-D-glucosamine(2-) <=> 24 H+ + Isoheptadecanoyllipoteichoic acid (n=24), linked, N-acetyl-D-glucosamine + 24 UDP  (cytosol)
   Genes: ERR1022367.contigs.RAST.CDS.1704

24. isopentadecanoyl-UDP-glucosyltransferase (monoglucosyl) (IPDUDPMG)
   1,2-Diisopentadecanoyl-sn-glycerol + UDPglucose <=> H+ + Monoglucosyl-1,2 diisopentadecanoylglycerol + UDP  (cytosol)
   Genes: ERR1022367.contigs.RAST.CDS.2210 or ERR1022367.contigs.RAST.CDS.1868

25. isopentadecanoyl-UDP-glucosyltransferase (diglucosyl) (IPDUDPG)
   Monoglucosyl-1,2 diisopentadecanoylglycerol + UDPglucose <=> Diglucosyl-1,2 diisopentadecanoylglycerol + H+ + UDP  (cytosol)
   Genes: ERR1022367.contigs.RAST.CDS.1868 or ERR1022367.contigs.RAST.CDS.2210

26. isopentadecanoyl-lipoteichoic acid synthesis (n=24), linked, unsubstituted (TECA1SI15), EC 2.7.8.12
   24 CDPglycerol + Diglucosyl-1,2 diisopentadecanoylglycerol <=> 24 CMP + 24 H+ + Isopentadecanoyllipoteichoic acid (n=24), linked, unsubstituted  (cytosol)
   Genes: ERR1022367.contigs.RAST.CDS.276

27. isopentadecanoyl-lipoteichoic acid synthesis (n=24), linked, N-acetylglucosamine substituted (TECA5SI15), EC 2.7.8.-
   Isopentadecanoyllipoteichoic acid (n=24), linked, unsubstituted + 24 UDP-N-acetyl-alpha-D-glucosamine(2-) <=> 24 H+ + Isopentadecanoyllipoteichoic acid (n=24), linked, N-acetyl-D-glucosamine + 24 UDP  (cytosol)
   Genes: ERR1022367.contigs.RAST.CDS.1704

28. isotetradecanoyl-UDP-glucosyltransferase (monoglucosyl) (ITDUDPMG)
   1,2-Diisotetradecanoyl-sn-glycerol + UDPglucose <=> H+ + Monoglucosyl-1,2 diisotetradecanoylglycerol + UDP  (cytosol)
   Genes: ERR1022367.contigs.RAST.CDS.2210 or ERR1022367.contigs.RAST.CDS.1868

29. isotetradecanoyl-UDP-glucosyltransferase (diglucosyl) (ITDUDPG)
   Monoglucosyl-1,2 diisotetradecanoylglycerol + UDPglucose <=> Diglucosyl-1,2 diisotetradecanoylglycerol + H+ + UDP  (cytosol)
   Genes: ERR1022367.contigs.RAST.CDS.1868 or ERR1022367.contigs.RAST.CDS.2210

30. isotetradecanoyl-lipoteichoic acid synthesis (n=24), linked, unsubstituted (TECA1SI14), EC 2.7.8.12
   24 CDPglycerol + Diglucosyl-1,2 diisotetradecanoylglycerol <=> 24 CMP + 24 H+ + Isotetradecanoyllipoteichoic acid (n=24), linked, unsubstituted  (cytosol)
   Genes: ERR1022367.contigs.RAST.CDS.276

31. isotetradecanoyl-lipoteichoic acid synthesis (n=24), linked, N-acetylglucosamine substituted (TECA5SI14), EC 2.7.8.-
   Isotetradecanoyllipoteichoic acid (n=24), linked, unsubstituted + 24 UDP-N-acetyl-alpha-D-glucosamine(2-) <=> 24 H+ + Isotetradecanoyllipoteichoic acid (n=24), linked, N-acetyl-D-glucosamine + 24 UDP  (cytosol)
   Genes: ERR1022367.contigs.RAST.CDS.1704

32. isohexadecanoyl-UDP-glucosyltransferase (monoglucosyl) (IXDUDPMG)
   1,2-Diisohexadecanoyl-sn-glycerol + UDPglucose <=> H+ + Monoglucosyl-1,2 diisohexadecanoylglycerol + UDP  (cytosol)
   Genes: ERR1022367.contigs.RAST.CDS.1868 or ERR1022367.contigs.RAST.CDS.2210

33. isohexadecanoyl-UDP-glucosyltransferase (diglucosyl) (IXDUDPG)
   Monoglucosyl-1,2 diisohexadecanoylglycerol + UDPglucose <=> Diglucosyl-1,2 diisohexadecanoylglycerol + H+ + UDP  (cytosol)
   Genes: ERR1022367.contigs.RAST.CDS.1868 or ERR1022367.contigs.RAST.CDS.2210

34. isohexadecanoyl-lipoteichoic acid synthesis (n=24), linked, unsubstituted (TECA1SI16), EC 2.7.8.12
   24 CDPglycerol + Diglucosyl-1,2 diisohexadecanoylglycerol <=> 24 CMP + 24 H+ + Isohexadecanoyllipoteichoic acid (n=24), linked, unsubstituted  (cytosol)
   Genes: ERR1022367.contigs.RAST.CDS.276

35. isohexadecanoyl-lipoteichoic acid synthesis (n=24), linked, N-acetylglucosamine substituted (TECA5SI16), EC 2.7.8.-
   Isohexadecanoyllipoteichoic acid (n=24), linked, unsubstituted + 24 UDP-N-acetyl-alpha-D-glucosamine(2-) <=> 24 H+ + Isohexadecanoyllipoteichoic acid (n=24), linked, N-acetyl-D-glucosamine + 24 UDP  (cytosol)
   Genes: ERR1022367.contigs.RAST.CDS.1704

36. Myristoyl-UDP-glucosyltransferase monoglucosyl (MUDPMGT)
   1,2-Diacyl-sn-glycerol (ditetradecanoyl, n-C14:0) + UDPglucose <=> H+ + Monoglucosyl-1,2 dimyristoylglycerol + UDP  (cytosol)
   Genes: ERR1022367.contigs.RAST.CDS.1868 or ERR1022367.contigs.RAST.CDS.2210

37. Myristoyl-UDP-glucosyltransferase diglucosyl (MUDPDGT)
   Monoglucosyl-1,2 dimyristoylglycerol + UDPglucose <=> Diglucosyl-1,2 dimyristoylglycerol + H+ + UDP  (cytosol)
   Genes: ERR1022367.contigs.RAST.CDS.2210 or ERR1022367.contigs.RAST.CDS.1868

38. myristoyl-lipoteichoic acid synthesis (n=24), linked, unsubstituted (TECA1S140), EC 2.7.8.12
   24 CDPglycerol + Diglucosyl-1,2 dimyristoylglycerol <=> 24 CMP + 24 H+ + Myristoyllipoteichoic acid (n=24), linked, unsubstituted  (cytosol)
   Genes: ERR1022367.contigs.RAST.CDS.276

39. myristoyl-lipoteichoic acid synthesis (n=24), linked, N-acetylglucosamine substituted (TECA5S140), EC 2.7.8.-
   Myristoyllipoteichoic acid (n=24), linked, unsubstituted + 24 UDP-N-acetyl-alpha-D-glucosamine(2-) <=> 24 H+ + Myristoyllipoteichoic acid (n=24), linked, N-acetyl-D-glucosamine + 24 UDP  (cytosol)
   Genes: ERR1022367.contigs.RAST.CDS.1704

40. phosphoglucosamine mutase (PGAMT), EC 5.4.2.10
   D-Glucosamine 1-phosphate <=> D-Glucosamine 6-phosphate  (cytosol)
   Genes: ERR1022367.contigs.RAST.CDS.1497

41. Palmitoyl-UDP-glucosyltransferase monoglucosyl (PUDPMGT)
   1,2-Diacyl-sn-glycerol (dihexadecanoyl, n-C16:0) + UDPglucose <=> H+ + Monoglucosyl-1,2 dipalmitoylglycerol + UDP  (cytosol)
   Genes: ERR1022367.contigs.RAST.CDS.1868 or ERR1022367.contigs.RAST.CDS.2210

42. Palmitoyl-UDP-glucosyltransferase diglucosyl (PUDPDGT)
   Monoglucosyl-1,2 dipalmitoylglycerol + UDPglucose <=> Diglucosyl-1,2 dipalmitoylglycerol + H+ + UDP  (cytosol)
   Genes: ERR1022367.contigs.RAST.CDS.2210 or ERR1022367.contigs.RAST.CDS.1868

43. palmitoyl-lipoteichoic acid synthesis (n=24), linked, unsubstituted (TECA1S160), EC 2.7.8.12
   24 CDPglycerol + Diglucosyl-1,2 dipalmitoylglycerol <=> 24 CMP + 24 H+ + Palmitoyllipoteichoic acid (n=24), linked, unsubstituted  (cytosol)
   Genes: ERR1022367.contigs.RAST.CDS.276

44. palmitoyl-lipoteichoic acid synthesis (n=24), linked, N-acetylglucosamine substituted (TECA5S160), EC 2.7.8.-
   Palmitoyllipoteichoic acid (n=24), linked, unsubstituted + 24 UDP-N-acetyl-alpha-D-glucosamine(2-) <=> 24 H+ + Palmitoyllipoteichoic acid (n=24), linked, N-acetyl-D-glucosamine + 24 UDP  (cytosol)
   Genes: ERR1022367.contigs.RAST.CDS.1704

45. Stearoyl-glycerol-3-phosphate O-acyltransferase (SGAT)
   Glycerol 3-phosphate + Stearoyl-CoA (n-C18:0CoA) => 1-octadecanoyl-sn-glycerol 3-phosphate + CoA  (cytosol)
   Genes: ERR1022367.contigs.RAST.CDS.1584 and ERR1022367.contigs.RAST.CDS.2323

46. Stearoyl-UDP-glucosyltransferase monoglucosyl (SUDPMGT)
   1,2-Diacyl-sn-glycerol (dioctadecanoyl, n-C18:0) + UDPglucose => H+ + Monoglucosyl-1,2 distearoylglycerol + UDP  (cytosol)
   Genes: ERR1022367.contigs.RAST.CDS.1868 or ERR1022367.contigs.RAST.CDS.2210

47. Stearoyl-UDP-glucosyltransferase diglucosyl (SUDPDGT)
   Monoglucosyl-1,2 distearoylglycerol + UDPglucose => Diglucosyl-1,2 distearoylglycerol + H+ + UDP  (cytosol)
   Genes: ERR1022367.contigs.RAST.CDS.1868 or ERR1022367.contigs.RAST.CDS.2210

48. stearoyl-lipoteichoic acid synthesis (n=24), linked, unsubstituted (TECA1S180), EC 2.7.8.12
   24 CDPglycerol + Diglucosyl-1,2 distearoylglycerol <=> 24 CMP + 24 H+ + Stearoyllipoteichoic acid (n=24), linked, unsubstituted  (cytosol)
   Genes: ERR1022367.contigs.RAST.CDS.276

49. stearoyl-lipoteichoic acid synthesis (n=24), linked, N-acetylglucosamine substituted (TECA5S180), EC 2.7.8.-
   Stearoyllipoteichoic acid (n=24), linked, unsubstituted + 24 UDP-N-acetyl-alpha-D-glucosamine(2-) <=> 24 H+ + Stearoyllipoteichoic acid (n=24), linked, N-acetyl-D-glucosamine + 24 UDP  (cytosol)
   Genes: ERR1022367.contigs.RAST.CDS.1704

50. Tetradecanoyl-CoA(myristoyl)-glycerol-3-phosphate O-acyltransferase (TDG3PACT)
   Glycerol 3-phosphate + Tetradecanoyl-CoA (n-C14:0CoA) <=> 1-tetradecanoyl-sn-glycerol 3-phosphate + CoA  (cytosol)
   Genes: ERR1022367.contigs.RAST.CDS.1584 and ERR1022367.contigs.RAST.CDS.2323

51. anteisopentadecanoyl-lipoteichoic acid synthesis (n=24), linked, unsubstituted (TECA1SAI15), EC 2.7.8.12
   24 CDPglycerol + Diglucosyl-1,2 dianteisopentadecanoylglycerol <=> Anteisopentadecanoyllipoteichoic acid (n=24), linked, unsubstituted + 24 CMP + 24 H+  (cytosol)
   Genes: ERR1022367.contigs.RAST.CDS.276

52. anteisopentadecanoyl-lipoteichoic acid synthesis (n=24), linked, N-acetylglucosamine substituted (TECA5SAI15), EC 2.7.8.-
   Anteisopentadecanoyllipoteichoic acid (n=24), linked, unsubstituted + 24 UDP-N-acetyl-alpha-D-glucosamine(2-) <=> Anteisopentadecanoyllipoteichoic acid (n=24), linked, N-acetyl-D-glucosamine + 24 H+ + 24 UDP  (cytosol)
   Genes: ERR1022367.contigs.RAST.CDS.1704

53. anteisoheptadecanoyl-lipoteichoic acid synthesis (n=24), linked, unsubstituted (TECA1SAI17), EC 2.7.8.12
   24 CDPglycerol + Diglucosyl-1,2 dianteisoheptadecanoylglycerol <=> Anteisoheptadecanoyllipoteichoic acid (n=24), linked, unsubstituted + 24 CMP + 24 H+  (cytosol)
   Genes: ERR1022367.contigs.RAST.CDS.276

54. anteisoheptadecanoyl-lipoteichoic acid synthesis (n=24), linked, N-acetylglucosamine substituted (TECA5SAI17), EC 2.7.8.-
   Anteisoheptadecanoyllipoteichoic acid (n=24), linked, unsubstituted + 24 UDP-N-acetyl-alpha-D-glucosamine(2-) <=> Anteisoheptadecanoyllipoteichoic acid (n=24), linked, N-acetyl-D-glucosamine + 24 H+ + 24 UDP  (cytosol)
   Genes: ERR1022367.contigs.RAST.CDS.1704

55. UDP-N-acetylenolpyruvoylglucosamine reductase (UAPGR), EC 1.1.1.158
   H+ + NADPH + UDP-N-acetyl-3-O-(1-carboxyvinyl)-D-glucosamine => NADP+ + UDP-N-acetylmuramate  (cytosol)
   Genes: ERR1022367.contigs.RAST.CDS.1833

56. UDP-N-acetylmuramoyl-L-alanine synthetase (UAMAS), EC 6.3.2.8
   L-alanine + ATP + UDP-N-acetylmuramate => ADP + H+ + phosphate + UDP-N-acetylmuramoyl-L-alanine  (cytosol)
   Genes: ERR1022367.contigs.RAST.CDS.329

57. UDP-N-acetylmuramoyl-L-alanyl-D-glutamate synthetase (UAMAGS), EC 6.3.2.9
   ATP + D-Glutamate + UDP-N-acetylmuramoyl-L-alanine => ADP + H+ + phosphate + UDP-N-acetylmuramoyl-L-alanyl-D-glutamate  (cytosol)
   Genes: ERR1022367.contigs.RAST.CDS.1830

58. UDP-N-acetylmuramoyl-L-alanyl-D-glutamyl-meso-2,6-diaminopimelate synthetase (UAAGDS), EC 6.3.2.13
   meso-2,6-Diaminoheptanedioate + ATP + UDP-N-acetylmuramoyl-L-alanyl-D-glutamate => ADP + H+ + phosphate + UDP-N-acetylmuramoyl-L-alanyl-D-gamma-glutamyl-meso-2,6-diaminopimelate  (cytosol)
   Genes: ERR1022367.contigs.RAST.CDS.844 or ERR1022367.contigs.RAST.CDS.1828

59. UDP-N-acetylmuramoyl-L-alanyl-D-glutamyl-meso-2,6-diaminopimeloyl-D-alanyl-D-alanine synthetase (UGMDDS), EC 6.3.2.15
   D-Alanyl-D-alanine + ATP + UDP-N-acetylmuramoyl-L-alanyl-D-gamma-glutamyl-meso-2,6-diaminopimelate => ADP + H+ + phosphate + UDP-N-acetylmuramoyl-L-alanyl-D-glutamyl-meso-2,6-diaminopimeloyl-D-alanyl-D-alanine  (cytosol)

60. Undecaprenyl diphosphate synthase (UDCPDPS), EC 2.5.1.31
   Farnesyl diphosphate + 8 Isopentenyl diphosphate => 8 Diphosphate + Undecaprenyl diphosphate  (cytosol)
   Genes: ERR1022367.contigs.RAST.CDS.1787